MapMan bin: Protein modification > phosphorylation > protein serine/threonine phosphatase superfamily > PPM/PP2C Mn/Mg-dependent phosphatase families > clade J phosphatase
Species: Petunia axillaris
Database: MapMan bin assignment (PLAZA 5.0)
Identifier: 18.4.25.2.10
Parent bin: Protein modification > phosphorylation > protein serine/threonine phosphatase superfamily > PPM/PP2C Mn/Mg-dependent phosphatase families

Genes assigned to this bin (3):
- Peaxi162Scf00608g00921
- Peaxi162Scf00230g00019
- Peaxi162Scf00732g00115
